Polypeptide chain elongation in Streptomyces kaniharaensis

Class: Protein biosynthesis. Proteins placed by automatic annotation (unreviewed entries).

Other members. Genes: efp (F7Q99_03540, A0A6N7KIZ9)
